[NiFe] hydrogenase maturation in Bradyrhizobium archetypum

Class: Protein modification. Proteins placed by automatic annotation (unreviewed entries).

Member. Genes: hypF (HCN50_01030, A0A7Y4H016)
  C-terminal L-cysteinyl-[HypE protein] + carbamoyl phosphate + ATP + H2O = C-terminal S-carboxamide-L-cysteinyl-[HypE protein] + AMP + phosphate + diphosphate + H(+) [RHEA:55636]
